N-acetylneuraminate degradation in Mesorhizobium wenxiniae

Class: Amino-sugar metabolism. Proteins placed by automatic annotation (unreviewed entries).

Sub-pathway: D-fructose 6-phosphate from N-acetylneuraminate
Step 3 of 5: N-acylglucosamine-6-phosphate 2-epimerase (EC 5.1.3.9). Genes: nanE (CIT31_13465, A0A271KHA3)
  an N-acyl-D-glucosamine 6-phosphate = an N-acyl-D-mannosamine 6-phosphate [RHEA:23932]
